PlantSEED subsystem: Alanine, serine, glycine metabolism

Organism: Manihot esculenta. PlantSEED functional roles with their genes and reactions; genes were assigned by protein similarity to curated Arabidopsis enzymes.

Glutamate-glyoxylate aminotransferase (EC 2.6.1.4)
  genes: cassava4.1_006658m, cassava4.1_006626m
  2-Oxoglutarate + Glycine <=> L-Glutamate + Glyoxalate
L-alanine:glyoxylate aminotransferase (EC 2.6.1.44)
  genes: cassava4.1_006658m, cassava4.1_006626m, cassava4.1_007934m, cassava4.1_021931m, cassava4.1_006534m, cassava4.1_008994m, cassava4.1_008989m
  2-Oxoglutarate + Glycine <=> L-Glutamate + Glyoxalate
  L-Alanine + Glyoxalate <=> Pyruvate + Glycine
Alanine transaminase (EC 2.6.1.2)
  genes: cassava4.1_005265m, cassava4.1_006577m, cassava4.1_006658m, cassava4.1_006626m
  2-Oxoglutarate + L-Alanine <=> Pyruvate + L-Glutamate
Phosphoserine aminotransferase (EC 2.6.1.52)
  genes: cassava4.1_027198m, cassava4.1_008246m
  2-Oxoglutarate + phosphoserine <=> L-Glutamate + 3-Phosphonooxypyruvate
D-3-phosphoglycerate dehydrogenase (EC 1.1.1.95)
  genes: cassava4.1_008023m
  NAD + 3-Phosphoglycerate <=> NADH + H+ + 3-Phosphonooxypyruvate
Phosphoserine phosphatase (EC 3.1.3.3)
  genes: cassava4.1_029414m, cassava4.1_012919m
  H2O + phosphoserine => Phosphate + L-Serine
Serine--glyoxylate aminotransferase (EC 2.6.1.45)
  genes: cassava4.1_008994m, cassava4.1_008989m
  Glyoxalate + L-Serine <=> Glycine + Hydroxypyruvate
Low-specificity L-threonine aldolase (EC 4.1.2.48)
  genes: cassava4.1_033767m, cassava4.1_010497m, cassava4.1_025839m
  L-Threonine <=> Glycine + Acetaldehyde
  L-Allothreonine <=> Glycine + Acetaldehyde
Serine hydroxymethyltransferase (EC 2.1.2.1)
  genes: cassava4.1_005814m, cassava4.1_005710m, cassava4.1_005682m, cassava4.1_004167m, cassava4.1_004768m, cassava4.1_006915m, cassava4.1_027388m, cassava4.1_006924m, cassava4.1_005293m
  H2O + Glycine + 5-10-Methylenetetrahydrofolate <=> L-Serine + Tetrahydrofolate
Serine racemase (EC 5.1.1.18)
  genes: cassava4.1_011505m, cassava4.1_021706m
  L-Serine <=> D-Serine
D-serine dehydratase (EC 4.3.1.18)
  genes: cassava4.1_011505m, cassava4.1_021706m
  D-Serine => NH3 + Pyruvate
5,10-methenyltetrahydrofolate to 5-formyltetrahydrofolate hydrolase
  genes: cassava4.1_005814m, cassava4.1_005710m, cassava4.1_005682m, cassava4.1_004167m, cassava4.1_004768m, cassava4.1_006915m, cassava4.1_027388m, cassava4.1_006924m, cassava4.1_005293m
  H2O + 5-10-Methenyltetrahydrofolate <=> H+ + 5-Formyltetrahydrofolate
Cysteine desulfurase (EC 2.8.1.7), IscS subfamily
  genes: cassava4.1_007313m
  2 S-Adenosyl-L-methionine + L-Cysteine + Dethiobiotin => L-Alanine + 2 L-Methionine + BIOT + 2 5'-Deoxyadenosine
Cysteine desulfurase (EC 2.8.1.7), SufS subfamily
  genes: cassava4.1_009887m
  L-Cysteine + L-Cysteine-Desulfurases <=> L-Alanine + H+ + Persulfurated-L-cysteine-desulfurases

Class: Amino acids

MetaCyc pathways covered: L-alanine biosynthesis II; glycine biosynthesis III; D-serine metabolism; L-alanine biosynthesis III; L-serine biosynthesis I